Organism: Piliocolobus tephrosceles. Proteins placed by automatic annotation (unreviewed entries).

Sub-pathway: 5-aminolevulinate from glycine
Step 1 of 1: 5-aminolevulinate synthase (EC 2.3.1.37). Genes: ENSPTEG00000003199.1 (A0A8C9GCK9), ENSPTEG00000026392.1 (A0A8C9HTE8), ALAS1 (A0A8C9IVH8)
  succinyl-CoA + glycine + H(+) = 5-aminolevulinate + CO2 + CoA [RHEA:12921]

Sub-pathway: coproporphyrinogen-III from 5-aminolevulinate
Step 1 of 4: porphobilinogen synthase (EC 4.2.1.24). Genes: ENSPTEG00000004713.1 (A0A8C9GGR7), ENSPTEG00000011829.1 (A0A8C9H3F5), ALAD (A0A8C9LXH1)
  2 5-aminolevulinate = porphobilinogen + 2 H2O + H(+) [RHEA:24064]
Step 2 of 4: hydroxymethylbilane synthase (EC 2.5.1.61). Genes: HMBS (A0A8C9H505)
  4 porphobilinogen + H2O = hydroxymethylbilane + 4 NH4(+) [RHEA:13185]
Step 3 of 4: uroporphyrinogen-III synthase (EC 4.2.1.75). Genes: UROS (A0A8C9I528)
  hydroxymethylbilane = uroporphyrinogen III + H2O [RHEA:18965]
Step 4 of 4: uroporphyrinogen decarboxylase (EC 4.1.1.37). Genes: UROD (A0A8C9IMG9)
  uroporphyrinogen III + 4 H(+) = coproporphyrinogen III + 4 CO2 [RHEA:19865]
  uroporphyrinogen I + 4 H(+) = coproporphyrinogen I + 4 CO2 [RHEA:31239]

Sub-pathway: protoporphyrinogen-IX from coproporphyrinogen-III (O2 route)
Step 1 of 1: coproporphyrinogen oxidase (EC 1.3.3.3). Genes: CPOX (A0A8C9I586)
  coproporphyrinogen III + O2 + 2 H(+) = protoporphyrinogen IX + 2 CO2 + 2 H2O [RHEA:18257]

Sub-pathway: protoporphyrin-IX from protoporphyrinogen-IX
Step 1 of 1: protoporphyrinogen oxidase (EC 1.3.3.4). Genes: PPOX (A0A8C9HKQ2)
  protoporphyrinogen IX + 3 O2 = protoporphyrin IX + 3 H2O2 [RHEA:25576]

Not placed at a step:
Other members. Genes: ENSPTEG00000004053.1 (A0A8C9GDZ8), CPOX (A0A8C9I524)

Pathway: protoporphyrin-IX biosynthesis (porphyrin-containing compound metabolism) in Piliocolobus tephrosceles.
